Organism: Lonicera japonica
Source: MapMan bin assignment (PLAZA 5.0)

Genes assigned to this bin (1):
- Lj1C915G0

MapMan bin: Coenzyme metabolism > tetrahydrofolate metabolism > p-aminobenzoate biosynthesis > aminodeoxychorismate synthase
Identifier: 7.5.1.1
Parent bin: Coenzyme metabolism > tetrahydrofolate metabolism > p-aminobenzoate biosynthesis
